Peptide hormone biosynthesis

Organism: Mus musculus
Source: Reactome R-MMU-209952; GO: peptide hormone processing (GO:0016486)

Inferred computationally, by protein orthology, from the curated human pathway; names of forms and residue numbers follow that pathway's proteins.

Evidence (PubMed): 4368999

Part of: Peptide hormone metabolism
Sub-pathways:
- Glycoprotein hormones

Steps:

Reaction 1: Corticotropin cleavage from POMC
Reaction: POMC(1-241) → POMC(138-176)
Compartment: secretory granule lumen
Catalysed by: PC1:calcium cofactor, serine-type endopeptidase activity (EC 3.4.21.-)
Where:
  PC1:calcium cofactor = complex of Ca2+, PCSK1
Evidence (PubMed): 14463577, 9207799

Genes (sub-pathways included) (11): Cga, Fshb, Inha, Inhba, Inhbb, Inhbc, Inhbe, Lhb, Pcsk1, Pomc, Tshb